Organism: Selaginella moellendorffii
Source: MapMan bin assignment (PLAZA 5.0)

Photoreceptor (1):
SMO172G0106

MapMan bin: External stimuli response > light > UV-A/blue light > PLP-mediated photoperception
Identifier: 26.1.2.4
Parent bin: External stimuli response > light > UV-A/blue light
Child terms with annotated genes: External stimuli response > light > UV-A/blue light > PLP-mediated photoperception > photoreceptor (PLP) (1)
